Araip.8YC75 targets
Arachis ipaensis, PlantRegMap

Method: promoter motif matches that lie in conserved elements or pass the FunTFBS conservation filter

Targets with a functional binding site (FunTFBS) (18):
Araip.E2N96, Araip.VYA9Q, Araip.TIT4D, Araip.J5XK0, Araip.CI33Y, Araip.S5Q3A, Araip.HS982, Araip.9L181, Araip.30RSE, Araip.JP12S, Araip.Y22EX, Araip.WTZ3T, Araip.W9YFB, Araip.47M8G, Araip.YG2I8, Araip.K34KC, Araip.5W4YQ, Araip.KF1UM

Targets with a motif in a conserved element (119):
Araip.1IN9X, Araip.FVX63, Araip.GVI8F, Araip.15GH3, Araip.LWR36, Araip.5V3AE, Araip.HFI7V, Araip.CA3VA, Araip.QW6I9, Araip.Z4JDU, Araip.Y8SXT, Araip.4V81G, Araip.EU2N0, Araip.UP4JC, Araip.FZ8SG, Araip.N18TP, Araip.U5C95, Araip.U8LVY, Araip.16FRE, Araip.J4K8W, Araip.T7RFD, Araip.HNP5N, Araip.FHI01, Araip.K3KGD, Araip.SD7KT,
Araip.0L6CE, Araip.8Y41D, Araip.KJ84C, Araip.1B5TE, Araip.Z30L7, Araip.DN1XY, Araip.K49E8, Araip.X2YQI, Araip.JQI2H, Araip.G2KFT, Araip.FY676, Araip.NR67D, Araip.CR12Q, Araip.U2VM6, Araip.8HH9R, Araip.L6J2Z, Araip.H8AK6, Araip.R5HW4, Araip.MQ2L3, Araip.35KW5, Araip.7L4UM, Araip.E4W6Q, Araip.AAR28, Araip.25B03, Araip.4S4ZY,
Araip.CVD1W, Araip.4C713, Araip.66MBX, Araip.X0ZRE, Araip.TW00R, Araip.7IW9D, Araip.N0BVI, Araip.Z7C6V, Araip.EAG3Y, Araip.KG7SX, Araip.GM2ZE, Araip.7F5UY, Araip.4K0TW, Araip.1D0U5, Araip.IK7D4, Araip.9H1PZ, Araip.ER0HK, Araip.GSH0G, Araip.5G8RH, Araip.CT04S, Araip.XWA9Y, Araip.69G2C, Araip.1Y9G3, Araip.C6WSC, Araip.LA3HK,
Araip.FRZ9G, Araip.23FXR, Araip.KW8S2, Araip.Z9XQY, Araip.E606Y, Araip.W11BN, Araip.041LG, Araip.XD82V, Araip.SP89W, Araip.V45NT, Araip.RQ6YM, Araip.11ZYP, Araip.UD1D7, Araip.NB117, Araip.KUX8J, Araip.1V5ZI, Araip.9W6SR, Araip.YN5F9, Araip.9H3WY, Araip.F5VA5, Araip.G6U08, Araip.9WL53, Araip.T6H8P, Araip.LC449, Araip.IAC4F,
Araip.QAI11, Araip.J6I49, Araip.74VLD, Araip.GVP17, Araip.QA9FS, Araip.PA60Z, Araip.I7LKY, Araip.E7RU2, Araip.IN83G, Araip.VPJ5S, Araip.MN36N, Araip.49ZB8, Araip.T7YD7, Araip.LHP98, Araip.U02WH, Araip.9M4V3, Araip.KY2XW, Araip.S0JFE, Araip.VB4DZ
